Organism: Rattus norvegicus (translated from human by orthology)
Evidence: text mining, prediction, high-throughput screens or automatic expansion of pathway diagrams; not curated as such by hand

Text-mined or predicted regulation:
Transcription factors without a cited paper, each regulates transcription of [this gene product]: A0A8I5ZMQ8, Foxa1, Gata3, Hnf4a [PAZAR, DoRothEA confidence D]; Satb1 [ReMap, DoRothEA confidence D]

Target: Pigf
Identifier: A0A8I5ZNA6